Pathway: Valine, leucine and isoleucine biosynthesis - Phenylobacterium sp. NIBR 498073
KEGG pathway phey00290
Organism: Phenylobacterium sp. NIBR 498073 (Prokaryotes > Bacteria > Alphaproteobacteria > Phenylobacterium)
Genes are placed on KEGG's reference pathway by orthology. The organism may not use every step.
Only part of this genome's gene assignments is listed here.
Class: Metabolism > Amino acid metabolism

Valine/isoleucine biosynthesis, pyruvate => valine / 2-oxobutanoate => isoleucine (module M00019, complete in this genome)
1. Pyruvate => (S)-2-Acetolactate. (S)-2-Acetolactate + CO2 <=> 2 Pyruvate (R00226, EC 2.2.1.6). Catalysed by acetolactate synthase I/III small subunit: ilvN (O4N75_17425).
2. (S)-2-Acetolactate <=> 3-Hydroxy-3-methyl-2-oxobutanoic acid (R05071, EC 1.1.1.86). Catalysed by ketol-acid reductoisomerase: ilvC (O4N75_07790).
3. 3-Hydroxy-3-methyl-2-oxobutanoic acid <=> (R)-2,3-Dihydroxy-3-methylbutanoate. (R)-2,3-Dihydroxy-3-methylbutanoate + NADP+ <=> 3-Hydroxy-3-methyl-2-oxobutanoic acid + NADPH + H+ (R04440, EC 1.1.1.86). Catalysed by ketol-acid reductoisomerase: ilvC.
  Alternative to steps 2-3: (S)-2-Acetolactate => (R)-2,3-Dihydroxy-3-methylbutanoate. (R)-2,3-Dihydroxy-3-methylbutanoate + NADP+ <=> (S)-2-Acetolactate + NADPH + H+ (R04439, EC 1.1.1.86). Catalysed by ketol-acid reductoisomerase: ilvC.
4. (R)-2,3-Dihydroxy-3-methylbutanoate => 3-Methyl-2-oxobutanoic acid. (R)-2,3-Dihydroxy-3-methylbutanoate <=> 3-Methyl-2-oxobutanoic acid + H2O (R04441, EC 4.2.1.9). Catalysed by dihydroxy-acid dehydratase: ilvD (O4N75_19310).
5. 3-Methyl-2-oxobutanoic acid => L-Valine. L-Valine + 2-Oxoglutarate <=> 3-Methyl-2-oxobutanoic acid + L-Glutamate (R01214, EC 2.6.1.42). Catalysed by branched-chain amino acid aminotransferase: O4N75_05630.
6. New starting compound: 2-Oxobutanoate => (S)-2-Aceto-2-hydroxybutanoate. Pyruvate + 2-Oxobutanoate <=> (S)-2-Aceto-2-hydroxybutanoate + CO2 (R08648, EC 2.2.1.6). Catalysed by acetolactate synthase I/III small subunit: ilvN.
7. (S)-2-Aceto-2-hydroxybutanoate <=> (R)-3-Hydroxy-3-methyl-2-oxopentanoate (R05069, EC 1.1.1.86). Catalysed by ketol-acid reductoisomerase: ilvC.
8. (R)-3-Hydroxy-3-methyl-2-oxopentanoate <=> (R)-2,3-Dihydroxy-3-methylpentanoate. (R)-2,3-Dihydroxy-3-methylpentanoate + NADP+ <=> (R)-3-Hydroxy-3-methyl-2-oxopentanoate + NADPH + H+ (R05068, EC 1.1.1.86). Catalysed by ketol-acid reductoisomerase: ilvC.
9. (R)-2,3-Dihydroxy-3-methylpentanoate => (S)-3-Methyl-2-oxopentanoic acid. (R)-2,3-Dihydroxy-3-methylpentanoate <=> (S)-3-Methyl-2-oxopentanoic acid + H2O (R05070, EC 4.2.1.9). Catalysed by dihydroxy-acid dehydratase: ilvD.
10. (S)-3-Methyl-2-oxopentanoic acid => L-Isoleucine. L-Isoleucine + 2-Oxoglutarate <=> (S)-3-Methyl-2-oxopentanoic acid + L-Glutamate (R02199, EC 2.6.1.42). Catalysed by branched-chain amino acid aminotransferase: O4N75_05630.

Leucine biosynthesis, 2-oxoisovalerate => 2-oxoisocaproate (module M00432, complete in this genome)
1. 3-Methyl-2-oxobutanoic acid + Acetyl-CoA => alpha-Isopropylmalate. alpha-Isopropylmalate + CoA <=> Acetyl-CoA + 3-Methyl-2-oxobutanoic acid + H2O (R01213, EC 2.3.3.13). Catalysed by 2-isopropylmalate synthase: leuA (O4N75_17865).
2. alpha-Isopropylmalate <=> (2R,3S)-3-Isopropylmalate. alpha-Isopropylmalate <=> 2-Isopropylmaleate + H2O (R03968, EC 4.2.1.33). Catalysed by 3-isopropylmalate/(R)-2-methylmalate dehydratase large subunit: leuC (O4N75_01470); 3-isopropylmalate/(R)-2-methylmalate dehydratase small subunit: leuD (O4N75_01450). Then: (2R,3S)-3-Isopropylmalate <=> 2-Isopropylmaleate + H2O (R04001, EC 4.2.1.33). Catalysed by 3-isopropylmalate/(R)-2-methylmalate dehydratase large subunit: leuC; 3-isopropylmalate/(R)-2-methylmalate dehydratase small subunit: leuD.
3. (2R,3S)-3-Isopropylmalate => 4-Methyl-2-oxopentanoate. (2R,3S)-3-Isopropylmalate + NAD+ <=> (2S)-2-Isopropyl-3-oxosuccinate + NADH + H+ (R04426, EC 1.1.1.85). Catalysed by 3-isopropylmalate dehydrogenase: leuB (O4N75_01440). Then: 4-Methyl-2-oxopentanoate + CO2 <=> (2S)-2-Isopropyl-3-oxosuccinate (R01652). Non-enzymatic.

Isoleucine biosynthesis, pyruvate => 2-oxobutanoate (module M00535, partly present)
1. Pyruvate => (R)-2-Methylmalate. Reaction R07399.
2. (R)-2-Methylmalate => 2-Methylmaleate. (R)-2-Methylmalate <=> 2-Methylmaleate + H2O (R03896, EC 4.2.1.35). Catalysed by 3-isopropylmalate/(R)-2-methylmalate dehydratase large subunit: leuC; 3-isopropylmalate/(R)-2-methylmalate dehydratase small subunit: leuD.
3. 2-Methylmaleate => D-erythro-3-Methylmalate. 2-Methylmaleate + H2O <=> D-erythro-3-Methylmalate (R03898, EC 4.2.1.35). Catalysed by 3-isopropylmalate/(R)-2-methylmalate dehydratase large subunit: leuC; 3-isopropylmalate/(R)-2-methylmalate dehydratase small subunit: leuD.
4. D-erythro-3-Methylmalate => 2-Oxobutanoate. 2-Oxobutanoate + CO2 + NADH + H+ <=> D-erythro-3-Methylmalate + NAD+ (R00994, EC 1.1.1.85). Catalysed by 3-isopropylmalate dehydrogenase: leuB.

Further reactions
  L-Leucine <=> 4-Methyl-2-oxopentanoate. L-Leucine + 2-Oxoglutarate <=> 4-Methyl-2-oxopentanoate + L-Glutamate (R01090, EC 2.6.1.42). Catalysed by branched-chain amino acid aminotransferase: O4N75_05630.

Modules complete in this genome
  Valine/isoleucine biosynthesis, pyruvate => valine / 2-oxobutanoate => isoleucine (M00019)
  Isoleucine biosynthesis, threonine => 2-oxobutanoate => isoleucine (M00570)
  Leucine biosynthesis, 2-oxoisovalerate => 2-oxoisocaproate (M00432)
